One subsystem of EMBL GEMs Mycobacterium aurum, a genome-scale metabolic model of Mycobacterium aurum: 4 reactions and 6 genes.
The model file names no subsystems; reactions are grouped by the subsystem or pathway that their identifiers have in BiGG, VMH, KEGG or MetaCyc, so a group may be only a fragment of its pathway.

reaction | equation | compartment | EC | gene rule | PMID
Glycolate oxidase | Glycolate + O2 → Glyoxylate + Hydrogen peroxide | cytosol | 1.1.3.15 | WP_087028075.1 or WP_087032458.1 | -
Glyoxylate oxidase | Glyoxylate + H2O + NAD+ → 2 H+ + NADH + Oxalate | cytosol | - | WP_087019567.1 or WP_087032601.1 | -
Glyoxylate dehydrogenase | Glyoxylate + H2O + O2 → H+ + Hydrogen peroxide + Oxalate | cytosol | 1.2.3.5 | WP_087021709.1 | -
Glycine oxidase | Glycine + H2O + O2 → Glyoxylate + Hydrogen peroxide + Ammonium | cytosol | 1.4.3.19, 1.4.3.3 | WP_087030461.1 | -

Genes: WP_087019567.1, WP_087032601.1, WP_087021709.1, WP_087028075.1, WP_087032458.1, WP_087030461.1

Subsystem: Glyoxylate and dicarboxylate metabolism